Hmgcr
Organism: Mus musculus (translated from human by orthology)
Identifier: Q01237
Protein name: 3-hydroxy-3-methylglutaryl-coenzyme A reductase

Regulation collected from pathway and interaction resources:
Amfr (E3 ubiquitin-protein ligase AMFR) inhibits Hmgcr [BioGRID, SIGNOR; PMID 37703797, 25003069]
Myc (Myc proto-oncogene protein) activates Hmgcr [SPIKE; PMID 17093053]
Prkaca (cAMP-dependent protein kinase catalytic subunit alpha) inhibits Hmgcr [HPRD, HPRD-phos, PhosphoPoint, PhosphoSite, SIGNOR, iPTMnet; PMID 2369897]
Syvn1 inhibits Hmgcr [SIGNOR; PMID 14593114]
Signalling regulators without a cited paper, each inhibits Hmgcr: Prkag2 [KEGG]; Sod1 [Wang]
Srebf2 (Sterol regulatory element-binding protein 2) induces transcription of Hmgcr [ARACNe-GTEx, DoRothEA-A, ENCODE-proximal, ExTRI, GEREDB, NTNU.Curated, SIGNOR, TRRUST, DoRothEA confidence A; PMID 17448444, 18413311, 19288057, 20936497, 21944868, 31848472]
Srebf1 (Sterol regulatory element-binding protein 1) induces transcription of Hmgcr [ENCODE-proximal, ExTRI, NTNU.Curated, ReMap, TFactS, DoRothEA confidence A; PMID 18413311, 9651391]
Ar (Androgen receptor) regulates transcription of Hmgcr [HTRIdb; PMID 20610535]
Crebbp induces transcription of Hmgcr [TFactS; PMID 9651391]
Foxo1 (Forkhead box protein O1) induces transcription of Hmgcr [TFactS; PMID 16100571]
Foxo3 (Forkhead box protein O3) induces transcription of Hmgcr [TFactS; PMID 16100571]
Stat5a (Signal transducer and activator of transcription 5A) induces transcription of Hmgcr [TFactS; PMID 16293640]
Stat5b (Signal transducer and activator of transcription 5B) induces transcription of Hmgcr [TFactS; PMID 16293640]
Transcription factors without a cited paper, each regulates transcription of Hmgcr: Hif1a [TFe, DoRothEA confidence A]
Phosphorylation at Ser871 by Prkaca [HPRD, KEA, PhosphoSite, SIGNOR; PMID 2369897]; Camk1 [PhosphoSite]
Binding partners, no direction known: Gm42906 [HPRD, InnateDB; PMID 14697242]; Hmgcr [HINT, HPRD; PMID 10698924, 11349148, 17574411, 17574412, 18072721, 18155906, 18540668]; Insig1 [BioGRID, HPRD, SPIKE; PMID 19458199, 20458442, 24371122, 12535518, 16189514]; Ubiad1 [HINT, IntAct, Lit-BM-17; PMID 23169578, 33961781]